L-serine biosynthesis in Ignelater luminosus

Class: Amino-acid biosynthesis. Proteins placed by automatic annotation (unreviewed entries).

Sub-pathway: L-serine from 3-phospho-D-glycerate
Step 2 of 3: phosphoserine transaminase (EC 2.6.1.52). Genes: ILUMI_26507 (A0A8K0C4A9)
  O-phospho-L-serine + 2-oxoglutarate = 3-phosphooxypyruvate + L-glutamate [RHEA:14329]
  4-(phosphooxy)-L-threonine + 2-oxoglutarate = (R)-3-hydroxy-2-oxo-4-phosphooxybutanoate + L-glutamate [RHEA:16573]

Not placed at a step:
Other members. Genes: ILUMI_03184 (A0A8K0GFS1)
